MapMan bin: Protein biosynthesis > translation elongation > eEF2 mRNA-translocation factor activity > mRNA-translocation factor (eEF2)
Species: Secale cereale
Database: MapMan bin assignment (PLAZA 5.0)
Identifier: 17.5.2.1
Parent bin: Protein biosynthesis > translation elongation > eEF2 mRNA-translocation factor activity

Genes assigned to this bin (7):
- GWHGASIY003155
- GWHGASIY015338
- GWHGASIY037246
- GWHGASIY037290
- GWHGASIY037291
- GWHGASIY040890
- GWHGASIY043375
